Pathway: Purine metabolism - Puccinia triticina (wheat leaf rust)
KEGG pathway ptrc00230
Organism: Puccinia triticina (wheat leaf rust) (Eukaryotes > Fungi > Basidiomycetes > Pucciniomycetes)
Derived from the reference map by orthology, which does not show that the pathway is active here.
Class: Metabolism > Nucleotide metabolism

[Adenine ribonucleotide biosynthesis, IMP => ADP,ATP (module M00049, complete in this genome)]
1) IMP => N6-(1,2-Dicarboxyethyl)-AMP. GTP + IMP + L-Aspartate <=> GDP + Orthophosphate + N6-(1,2-Dicarboxyethyl)-AMP (R01135, EC 6.3.4.4). Catalysed by adenylosuccinate synthase: PtA15_16A70.
2) N6-(1,2-Dicarboxyethyl)-AMP => AMP. N6-(1,2-Dicarboxyethyl)-AMP <=> Fumarate + AMP (R01083, EC 4.3.2.2). Catalysed by adenylosuccinate lyase: PtA15_18A257, PtA15_1A380.
3) AMP <=> ADP. ATP + AMP <=> 2 ADP (R00127, EC 2.7.4.3). Catalysed by adenylate kinase: PtA15_7A268; adenylate kinase: PtA15_3A826, PtA15_7A25. Alternatively: Nucleoside triphosphate + AMP <=> NDP + ADP (R00333, EC 2.7.4.10). Catalysed by nucleoside-triphosphate--adenylate kinase: PtA15_7A262.
4) ADP <=> ATP. ATP + NDP <=> ADP + Nucleoside triphosphate (R00331, EC 2.7.4.6). Catalysed by nucleoside-diphosphate kinase: PtA15_11A525.

[Guanine ribonucleotide biosynthesis, IMP => GDP,GTP (module M00050, complete in this genome)]
1) IMP => Xanthosine 5'-phosphate. IMP + NAD+ + H2O <=> Xanthosine 5'-phosphate + NADH + H+ (R01130, EC 1.1.1.205). Catalysed by IMP dehydrogenase: PtA15_15A285.
2) Xanthosine 5'-phosphate => GMP. ATP + Xanthosine 5'-phosphate + Ammonia <=> AMP + Diphosphate + GMP (R01230, EC 6.3.5.2). Catalysed by GMP synthase (glutamine-hydrolysing): PtA15_9A108. Alternatively: ATP + Xanthosine 5'-phosphate + L-Glutamine + H2O <=> AMP + Diphosphate + GMP + L-Glutamate (R01231, EC 6.3.5.2). Catalysed by GMP synthase (glutamine-hydrolysing): PtA15_9A108.
3) GMP <=> GDP. ATP + GMP <=> ADP + GDP (R00332, EC 2.7.4.8). Catalysed by guanylate kinase: PtA15_2A783.
4) GDP <=> GTP. ATP + GDP <=> ADP + GTP (R00330, EC 2.7.4.6). Catalysed by nucleoside-diphosphate kinase: PtA15_11A525.

[Deoxyribonucleotide biosynthesis, ADP/GDP/CDP/UDP => dATP/dGTP/dCTP/dUTP (module M00053, complete in this genome)]
1) ADP => dADP. dADP + Thioredoxin disulfide + H2O <=> Thioredoxin + ADP (R02017, EC 1.17.4.1). Catalysed by ribonucleoside-diphosphate reductase subunit M1: PtA15_6A39; ribonucleoside-diphosphate reductase subunit M2: PtA15_9A55.
2) dADP <=> dATP. ATP + dADP <=> ADP + dATP (R01137, EC 2.7.4.6). Catalysed by nucleoside-diphosphate kinase: PtA15_11A525.
3) New starting compound: GDP => dGDP. dGDP + Thioredoxin disulfide + H2O <=> GDP + Thioredoxin (R02019, EC 1.17.4.1). Catalysed by ribonucleoside-diphosphate reductase subunit M1: PtA15_6A39; ribonucleoside-diphosphate reductase subunit M2: PtA15_9A55.
4) dGDP <=> dGTP. ATP + dGDP <=> ADP + dGTP (R01857, EC 2.7.4.6). Catalysed by nucleoside-diphosphate kinase: PtA15_11A525.
5) New starting compound: CDP => dCDP. dCDP + Thioredoxin disulfide + H2O <=> Thioredoxin + CDP (R02024, EC 1.17.4.1). Catalysed by ribonucleoside-diphosphate reductase subunit M1: PtA15_6A39; ribonucleoside-diphosphate reductase subunit M2: PtA15_9A55.
6) dCDP => dCTP. ATP + dCDP <=> ADP + dCTP (R02326, EC 2.7.4.6). Catalysed by nucleoside-diphosphate kinase: PtA15_11A525.
7) New starting compound: UDP => dUDP. dUDP + Thioredoxin disulfide + H2O <=> Thioredoxin + UDP (R02018, EC 1.17.4.1). Catalysed by ribonucleoside-diphosphate reductase subunit M1: PtA15_6A39; ribonucleoside-diphosphate reductase subunit M2: PtA15_9A55.
8) dUDP => dUTP. ATP + dUDP <=> ADP + dUTP (R02331, EC 2.7.4.6). Catalysed by nucleoside-diphosphate kinase: PtA15_11A525.

[De novo purine biosynthesis, PRPP + glutamine => IMP (module M00048, partly present)]
1) 5-Phospho-alpha-D-ribose 1-diphosphate + L-Glutamine => 5-Phosphoribosylamine. 5-Phosphoribosylamine + Diphosphate + L-Glutamate <=> L-Glutamine + 5-Phospho-alpha-D-ribose 1-diphosphate + H2O (R01072, EC 2.4.2.14). Catalysed by amidophosphoribosyltransferase: PtA15_9A182.
2) 5-Phosphoribosylamine => 5'-Phosphoribosylglycinamide. ATP + 5-Phosphoribosylamine + Glycine <=> ADP + Orthophosphate + 5'-Phosphoribosylglycinamide (R04144, EC 6.3.4.13). Catalysed by phosphoribosylamine--glycine ligase / phosphoribosylformylglycinamidine cyclo-ligase: PtA15_16A281.
3) 5'-Phosphoribosylglycinamide => 5'-Phosphoribosyl-N-formylglycinamide. 10-Formyltetrahydrofolate + 5'-Phosphoribosylglycinamide <=> Tetrahydrofolate + 5'-Phosphoribosyl-N-formylglycinamide (R04325, EC 2.1.2.2). Catalysed by phosphoribosylglycinamide formyltransferase: PtA15_1A936.
4) 5'-Phosphoribosyl-N-formylglycinamide => 2-(Formamido)-N1-(5'-phosphoribosyl)acetamidine. ATP + 5'-Phosphoribosyl-N-formylglycinamide + L-Glutamine + H2O <=> ADP + Orthophosphate + 2-(Formamido)-N1-(5'-phosphoribosyl)acetamidine + L-Glutamate (R04463, EC 6.3.5.3). Catalysed by phosphoribosylformylglycinamidine synthase: PtA15_18A110.
5) 2-(Formamido)-N1-(5'-phosphoribosyl)acetamidine => Aminoimidazole ribotide. ATP + 2-(Formamido)-N1-(5'-phosphoribosyl)acetamidine <=> ADP + Orthophosphate + Aminoimidazole ribotide (R04208, EC 6.3.3.1). Catalysed by phosphoribosylamine--glycine ligase / phosphoribosylformylglycinamidine cyclo-ligase: PtA15_16A281.
6) Aminoimidazole ribotide => 5-Carboxyamino-1-(5-phospho-D-ribosyl)imidazole. Reaction R07404. No gene is listed for this step.
7) 5-Carboxyamino-1-(5-phospho-D-ribosyl)imidazole <=> 1-(5-Phospho-D-ribosyl)-5-amino-4-imidazolecarboxylate. Reaction R07405. No gene is listed for this step.
- Alternative to steps 6-7: Aminoimidazole ribotide <=> 1-(5-Phospho-D-ribosyl)-5-amino-4-imidazolecarboxylate. 1-(5-Phospho-D-ribosyl)-5-amino-4-imidazolecarboxylate <=> Aminoimidazole ribotide + CO2 (R04209, EC 4.1.1.21). Catalysed by phosphoribosylaminoimidazole carboxylase: PtA15_10A435, PtA15_15A419.
8) 1-(5-Phospho-D-ribosyl)-5-amino-4-imidazolecarboxylate <=> 1-(5'-Phosphoribosyl)-5-amino-4-(N-succinocarboxamide)-imidazole. Reaction R04591. No gene is listed for this step.
9) 1-(5'-Phosphoribosyl)-5-amino-4-(N-succinocarboxamide)-imidazole <=> 1-(5'-Phosphoribosyl)-5-amino-4-imidazolecarboxamide. 1-(5'-Phosphoribosyl)-5-amino-4-(N-succinocarboxamide)-imidazole <=> Fumarate + 1-(5'-Phosphoribosyl)-5-amino-4-imidazolecarboxamide (R04559, EC 4.3.2.2). Catalysed by adenylosuccinate lyase: PtA15_18A257, PtA15_1A380.
10) 1-(5'-Phosphoribosyl)-5-amino-4-imidazolecarboxamide => 1-(5'-Phosphoribosyl)-5-formamido-4-imidazolecarboxamide. 10-Formyltetrahydrofolate + 1-(5'-Phosphoribosyl)-5-amino-4-imidazolecarboxamide <=> Tetrahydrofolate + 1-(5'-Phosphoribosyl)-5-formamido-4-imidazolecarboxamide (R04560, EC 2.1.2.3). Catalysed by phosphoribosylaminoimidazolecarboxamide formyltransferase / IMP cyclohydrolase: PtA15_6A407.
11) 1-(5'-Phosphoribosyl)-5-formamido-4-imidazolecarboxamide <=> IMP. IMP + H2O <=> 1-(5'-Phosphoribosyl)-5-formamido-4-imidazolecarboxamide (R01127, EC 3.5.4.10). Catalysed by phosphoribosylaminoimidazolecarboxamide formyltransferase / IMP cyclohydrolase: PtA15_6A407.

[Purine degradation, xanthine => urea (module M00546, partly present)]
1) Xanthine => Urate. Reaction R02103 or R02107. No gene is listed for this step.
2) Urate => 5-Hydroxyisourate. Urate + Oxygen + H2O <=> 5-Hydroxyisourate + Hydrogen peroxide (R02106, EC 1.7.3.3). Catalysed by urate oxidase: PtA15_11A497.
3) 5-Hydroxyisourate => 5-Hydroxy-2-oxo-4-ureido-2,5-dihydro-1H-imidazole-5-carboxylate. Reaction R06601. No gene is listed for this step.
4) 5-Hydroxy-2-oxo-4-ureido-2,5-dihydro-1H-imidazole-5-carboxylate => (S)-Allantoin. Reaction R06604. No gene is listed for this step.
5) (S)-Allantoin <=> Allantoate. (S)-Allantoin + H2O <=> Allantoate (R02425, EC 3.5.2.5). Catalysed by allantoinase: PtA15_2A354.
6) Allantoate <=> Urea. Allantoate + H2O <=> (S)-Ureidoglycolate + Urea (R02422, EC 3.5.3.4). Catalysed by allantoicase: PtA15_7A759.

[Guanine ribonucleotide degradation, GMP => Urate (module M00959, partly present)]
1) GMP => Guanosine. Reaction R01227. No gene is listed for this step.
2) Guanosine <=> Guanine. Guanosine + Orthophosphate <=> Guanine + alpha-D-Ribose 1-phosphate (R02147, EC 2.4.2.1). Catalysed by purine-nucleoside phosphorylase: PtA15_2A743.
3) Guanine => Xanthine. Guanine + H2O <=> Xanthine + Ammonia (R01676, EC 3.5.4.3). Catalysed by guanine deaminase: PtA15_8A382.
4) Xanthine => Urate. Reaction R02103 or R02107. No gene is listed for this step.

[Further reactions]
- AMP => IMP. AMP + H2O <=> IMP + Ammonia (R00181, EC 3.5.4.6). Catalysed by AMP deaminase: PtA15_2A937.
- Inosine <=> Hypoxanthine. Inosine + Orthophosphate <=> Hypoxanthine + alpha-D-Ribose 1-phosphate (R01863, EC 2.4.2.1). Catalysed by purine-nucleoside phosphorylase: PtA15_2A743.
- D-Ribose 5-phosphate => 5-Phospho-alpha-D-ribose 1-diphosphate. ATP + D-Ribose 5-phosphate <=> AMP + 5-Phospho-alpha-D-ribose 1-diphosphate (R01049, EC 2.7.6.1). Catalysed by ribose-phosphate pyrophosphokinase: PtA15_11A467, PtA15_12A332, PtA15_16A75.
- 1-(5'-Phosphoribosyl)-5-amino-4-imidazolecarboxamide <=> 5-Amino-4-imidazolecarboxyamide. 1-(5'-Phosphoribosyl)-5-amino-4-imidazolecarboxamide + Diphosphate <=> 5-Amino-4-imidazolecarboxyamide + 5-Phospho-alpha-D-ribose 1-diphosphate (R04378, EC 2.4.2.7). Catalysed by adenine phosphoribosyltransferase: PtA15_5A931.
- Adenine <=> Deoxyadenosine. Deoxyadenosine + Orthophosphate <=> Adenine + 2-Deoxy-D-ribose 1-phosphate (R02557, EC 2.4.2.1). Catalysed by purine-nucleoside phosphorylase: PtA15_2A743.
- dAMP <=> dADP. ATP + dAMP <=> ADP + dADP (R01547, EC 2.7.4.3). Catalysed by adenylate kinase: PtA15_7A268; adenylate kinase: PtA15_3A826, PtA15_7A25.
- dAMP <=> Deoxyadenosine. dAMP + H2O <=> Deoxyadenosine + Orthophosphate (R02088, EC 3.1.3.89). Catalysed by 5'-deoxynucleotidase: PtA15_6A115.
- Deoxyinosine <=> Hypoxanthine. Deoxyinosine + Orthophosphate <=> Hypoxanthine + 2-Deoxy-D-ribose 1-phosphate (R02748, EC 2.4.2.1). Catalysed by purine-nucleoside phosphorylase: PtA15_2A743.
- AMP <=> Adenine. AMP + Diphosphate <=> Adenine + 5-Phospho-alpha-D-ribose 1-diphosphate (R00190, EC 2.4.2.7). Catalysed by adenine phosphoribosyltransferase: PtA15_5A931.
- Adenosine <=> AMP. ATP + Adenosine <=> ADP + AMP (R00185, EC 2.7.1.20). Catalysed by adenosine kinase: PtA15_3A486.
- Adenosine <=> Adenine. Adenosine + Orthophosphate <=> Adenine + alpha-D-Ribose 1-phosphate (R01561, EC 2.4.2.1). Catalysed by purine-nucleoside phosphorylase: PtA15_2A743.
- Xanthosine <=> Xanthine. Xanthosine + Orthophosphate <=> Xanthine + alpha-D-Ribose 1-phosphate (R02297, EC 2.4.2.1). Catalysed by purine-nucleoside phosphorylase: PtA15_2A743.
- Urea => HCO3- + Ammonia. Urea + 2 H2O <=> HCO3- + 2 Ammonia (R13420, EC 3.5.1.5). Catalysed by urease: PtA15_9A327.
- ADP => AMP. ADP + H2O <=> AMP + Orthophosphate (R00122, EC 3.6.1.5). Catalysed by Golgi apyrase: PtA15_15A280.
- ATP => ADP. ATP + H2O <=> ADP + Orthophosphate (R00086, EC 3.6.1.5). Catalysed by Golgi apyrase: PtA15_15A280.
- ATP => 3',5'-Cyclic AMP. ATP <=> 3',5'-Cyclic AMP + Diphosphate (R00089, EC 4.6.1.1). Catalysed by adenylate cyclase: PtA15_12A392.
- GDP => GMP. GDP + H2O <=> GMP + Orthophosphate (R00328, EC 3.6.1.5). Catalysed by Golgi apyrase: PtA15_15A280.
- dGTP => dGMP. dGTP + H2O <=> dGMP + Diphosphate (R01855, EC 3.6.1.-). Catalysed by XTP/dITP diphosphohydrolase: PtA15_5A126.
- dGMP <=> Deoxyguanosine. dGMP + H2O <=> Deoxyguanosine + Orthophosphate (R01968, EC 3.1.3.89). Catalysed by 5'-deoxynucleotidase: PtA15_6A115.
- dGMP <=> dGDP. ATP + dGMP <=> ADP + dGDP (R02090, EC 2.7.4.8). Catalysed by guanylate kinase: PtA15_2A783.
- N6-Succino-2-amino-2'-deoxyadenylate => dZMP. N6-Succino-2-amino-2'-deoxyadenylate <=> dZMP + Fumarate (R12851, EC 4.3.2.2). Catalysed by adenylosuccinate lyase: PtA15_18A257, PtA15_1A380.
- dZMP => dZDP. dZMP + ATP <=> dZDP + ADP (R12852, EC 2.7.4.8). Catalysed by guanylate kinase: PtA15_2A783.
- dZDP => dZTP. dZDP + ATP <=> dZTP + ADP (R12853, EC 2.7.4.6). Catalysed by nucleoside-diphosphate kinase: PtA15_11A525.
- Deoxyguanosine <=> Guanine. Deoxyguanosine + Orthophosphate <=> Guanine + 2-Deoxy-D-ribose 1-phosphate (R01969, EC 2.4.2.1). Catalysed by purine-nucleoside phosphorylase: PtA15_2A743.
- GTP => GDP. GTP + H2O <=> GDP + Orthophosphate (R00335, EC 3.6.1.5). Catalysed by Golgi apyrase: PtA15_15A280.
- Guanosine 3'-diphosphate 5'-triphosphate <=> Guanosine 3',5'-bis(diphosphate). Guanosine 3'-diphosphate 5'-triphosphate + H2O <=> Guanosine 3',5'-bis(diphosphate) + Orthophosphate (R03409, EC 3.6.1.11). Catalysed by exopolyphosphatase: PtA15_11A17, PtA15_16A216.
- GTP => 3',5'-Cyclic GMP. GTP <=> 3',5'-Cyclic GMP + Diphosphate (R00434, EC 4.6.1.1). Catalysed by adenylate cyclase: PtA15_12A392.
- P1,P3-Bis(5'-adenosyl) triphosphate => ADP. P1,P3-Bis(5'-adenosyl) triphosphate + H2O <=> ADP + AMP (R00187, EC 3.6.1.29). Catalysed by bis(5'-adenosyl)-triphosphatase: PtA15_1A157.
- ITP => IDP. ITP + H2O <=> IDP + Orthophosphate (R00719, EC 3.6.1.5). Catalysed by Golgi apyrase: PtA15_15A280.
- IDP <=> ITP. ATP + IDP <=> ADP + ITP (R00722, EC 2.7.4.6). Catalysed by nucleoside-diphosphate kinase: PtA15_11A525.
- ITP => IMP. ITP + H2O <=> IMP + Diphosphate (R00720, EC 3.6.1.66). Catalysed by XTP/dITP diphosphohydrolase: PtA15_5A126.
- IDP => IMP. IDP + H2O <=> IMP + Orthophosphate (R00961, EC 3.6.1.5). Catalysed by Golgi apyrase: PtA15_15A280.
- ADP-ribose => D-Ribose 5-phosphate. ADP-ribose + H2O <=> AMP + D-Ribose 5-phosphate (R01054, EC 3.6.1.13, 3.6.1.-). Catalysed by ADP-ribose diphosphatase: PtA15_4A169.
- alpha-D-Ribose 1-phosphate <=> D-Ribose 5-phosphate (R01057, EC 5.4.2.2). Catalysed by phosphoglucomutase: PtA15_5A461.
- XTP => Xanthosine 5'-phosphate. XTP + H2O <=> Xanthosine 5'-phosphate + Diphosphate (R02720, EC 3.6.1.66). Catalysed by XTP/dITP diphosphohydrolase: PtA15_5A126.
- dIDP <=> dITP. ATP + dIDP <=> ADP + dITP (R03530, EC 2.7.4.6). Catalysed by nucleoside-diphosphate kinase: PtA15_11A525.
- dITP => 2'-Deoxyinosine 5'-phosphate. dITP + H2O <=> 2'-Deoxyinosine 5'-phosphate + Diphosphate (R03531, EC 3.6.1.66). Catalysed by XTP/dITP diphosphohydrolase: PtA15_5A126.

[Modules complete in this genome]
- Adenine ribonucleotide biosynthesis, IMP => ADP,ATP (M00049)
- Guanine ribonucleotide biosynthesis, IMP => GDP,GTP (M00050)
- Deoxyribonucleotide biosynthesis, ADP/GDP/CDP/UDP => dATP/dGTP/dCTP/dUTP (M00053)
- PRPP biosynthesis, ribose-5P => PRPP (M00005)
